A KEGG organism pathway
Organism: Corticium candelabrum (Eukaryotes > Animals > other Metazoa > Poriferans)
Projected from a reference pathway through KEGG orthologs, so not all of it need apply to this organism.
Only part of this genome's gene assignments is listed here.

Genes
- 134185483: ATP-binding cassette subfamily C (CFTR/MRP) member 9 [K05033]
- 134197641: ATP-binding cassette, subfamily A (ABC1), member 3 [K05643]
- 134193434: ATP-binding cassette, subfamily A (ABC1), member 7 [K05645]
- 134177720: ATP-binding cassette, subfamily B (MDR/TAP), member 4 [K05659; EC 7.6.2.2]
- 134192805: ATP-binding cassette, subfamily B (MDR/TAP), member 6 [K05661]
- 134187372: ATP-binding cassette, subfamily B (MDR/TAP), member 7 [K05662]
- 134190667: ATP-binding cassette, subfamily C (CFTR/MRP), member 10 [K05674]
- 134197425: ATP-binding cassette, subfamily D (ALD), member 2 [K05676; EC 7.6.2.4]
- 134186088: ATP-binding cassette, subfamily D (ALD), member 3 [K05677; EC 7.6.2.4]
- 134180609: ATP-binding cassette, subfamily D (ALD), member 4 [K05678; EC 7.6.2.8]

This pathway is ABC transporters - Corticium candelabrum.
KEGG pathway cclm02010
Class: Environmental Information Processing > Membrane transport
